(R)-mevalonate biosynthesis in Oryzias javanicus

Class: Metabolic intermediate biosynthesis. Proteins placed by automatic annotation (unreviewed entries).

Sub-pathway: (R)-mevalonate from acetyl-CoA
Step 2 of 3: hydroxymethylglutaryl-CoA synthase (EC 2.3.3.10). Genes: OJAV_G00117510 (A0A3S2PND0)
  acetoacetyl-CoA + acetyl-CoA + H2O = (3S)-3-hydroxy-3-methylglutaryl-CoA + CoA + H(+) [RHEA:10188]
Step 3 of 3: hydroxymethylglutaryl-CoA reductase (NADPH) (EC 1.1.1.34). Genes: OJAV_G00123270 (A0A437CVH2)
  (R)-mevalonate + 2 NADP(+) + CoA = (3S)-3-hydroxy-3-methylglutaryl-CoA + 2 NADPH + 2 H(+) [RHEA:15989]
